# Predicted complex KLHL8-WFDC1
Organism: Homo sapiens
Complex Portal accession: CPX-21685

Components:
1. WFDC1 (WAP four-disulfide core domain protein 1, UniProt Q9HC57)
2. KLHL8 (Kelch-like protein 8, UniProt Q9P2G9)

hu.MAP: huMAP3_15133.1
Evidence: machine learning method evidence used in automatic assertion (ECO:0008004)